Organism: Triticum dicoccoides
Source: MapMan bin assignment (PLAZA 5.0)

Genes assigned to this bin (2):
- LOC119329666 (molybdenum cofactor sulfurase-like)
- TRIDC7BG059300

MapMan bin: Coenzyme metabolism > molybdenum cofactor biosynthesis > modification > molybdopterin sulfurase (ABA3)
Identifier: 7.1.4.1
Parent bin: Coenzyme metabolism > molybdenum cofactor biosynthesis > modification
